Organism: Noviherbaspirillum humi. Proteins placed by automatic annotation (unreviewed entries).

Sub-pathway: L-homoserine from L-aspartate
Step 1 of 3: aspartate kinase (EC 2.7.2.4). Genes: SAMN06265795_10479 (A0A239FUM3)
  L-aspartate + ATP = 4-phospho-L-aspartate + ADP [RHEA:23776]
Step 2 of 3: aspartate-semialdehyde dehydrogenase (EC 1.2.1.11). Genes: asd (SAMN06265795_11728, A0A239KQQ1)
  L-aspartate 4-semialdehyde + phosphate + NADP(+) = 4-phospho-L-aspartate + NADPH + H(+) [RHEA:24284]

Sub-pathway: L-methionine from L-homocysteine (MetH route)
Step 1 of 1: methionine synthase (EC 2.1.1.13). Genes: SAMN06265795_101320 (A0A239C8F4)
  (6S)-5-methyl-5,6,7,8-tetrahydrofolate + L-homocysteine = (6S)-5,6,7,8-tetrahydrofolate + L-methionine [RHEA:11172]

Sub-pathway: O-succinyl-L-homoserine from L-homoserine
Step 1 of 1: homoserine O-succinyltransferase (EC 2.3.1.46). Genes: metXS (SAMN06265795_101344, A0A239CA15)
  L-homoserine + succinyl-CoA = O-succinyl-L-homoserine + CoA [RHEA:22008]

Not placed at a step:
Other members. Genes: SAMN06265795_10239 (A0A239D7P9)

Pathway: L-methionine biosynthesis via de novo pathway (amino-acid biosynthesis) in Noviherbaspirillum humi.
